Coenzyme metabolism > tetrahydrofolate metabolism > p-aminobenzoate biosynthesis
Oryza alta, MapMan bin assignment (PLAZA 5.0)

Identifier: 7.5.1
Parent bin: Coenzyme metabolism > tetrahydrofolate metabolism
Child terms with annotated genes: Coenzyme metabolism > tetrahydrofolate metabolism > p-aminobenzoate biosynthesis > aminodeoxychorismate synthase (2); Coenzyme metabolism > tetrahydrofolate metabolism > p-aminobenzoate biosynthesis > aminodeoxychorismate lyase (7)

Coenzyme metabolism > tetrahydrofolate metabolism > p-aminobenzoate biosynthesis > aminodeoxychorismate synthase (2):
GWHGAZTO073514, GWHGAZTO089109

Coenzyme metabolism > tetrahydrofolate metabolism > p-aminobenzoate biosynthesis > aminodeoxychorismate lyase (7):
GWHGAZTO040408, GWHGAZTO082537, GWHGAZTO069312, GWHGAZTO017640, GWHGAZTO054115, GWHGAZTO017633, GWHGAZTO033504
